A KEGG organism pathway
Organism: Nocardia arthritidis (Prokaryotes > Bacteria > Actinomycetota > Nocardia)
Projected from a reference pathway through KEGG orthologs, so not all of it need apply to this organism.
Only part of this genome's gene assignments is listed here.

[Reactions]
* (6Z,9Z,12Z,15Z,18Z,21Z)-Tetracosahexaenoyl-CoA => (2E,6Z,9Z,12Z,15Z,18Z,21Z)-Tetracosaheptaenoyl-CoA. (6Z,9Z,12Z,15Z,18Z,21Z)-Tetracosahexaenoyl-CoA + Oxygen <=> (2E,6Z,9Z,12Z,15Z,18Z,21Z)-Tetracosaheptaenoyl-CoA + Hydrogen peroxide (R07934, EC 1.3.3.6). Catalysed by acyl-CoA oxidase: F5544_20495.
* (6Z,9Z,12Z,15Z,18Z)-Tetracosapentaenoyl-CoA => (2E,6Z,9Z,12Z,15Z,18Z)-Tetracosahexaenoyl-CoA. (6Z,9Z,12Z,15Z,18Z)-Tetracosapentaenoyl-CoA + Oxygen <=> (2E,6Z,9Z,12Z,15Z,18Z)-Tetracosahexaenoyl-CoA + Hydrogen peroxide (R07950, EC 1.3.3.6). Catalysed by acyl-CoA oxidase: F5544_20495.
* Palmitoyl-CoA => Hexadecanoic acid. Palmitoyl-CoA + H2O <=> CoA + Hexadecanoic acid (R01274, EC 3.1.2.20). Catalysed by acyl-CoA thioesterase II: F5544_00255, F5544_15975.
* Octadecanoyl-[acyl-carrier protein] => Oleoyl-[acyl-carrier protein]. Octadecanoyl-[acyl-carrier protein] + 2 Reduced ferredoxin + Oxygen + 2 H+ <=> Oleoyl-[acyl-carrier protein] + 2 Oxidized ferredoxin + 2 H2O (R03370, EC 1.14.19.2). Catalysed by acyl-[acyl-carrier protein] desaturase: F5544_03340, F5544_06810, F5544_30000, F5544_33500, F5544_38340.

This pathway is Biosynthesis of unsaturated fatty acids - Nocardia arthritidis.
KEGG pathway nah01040
Class: Metabolism > Lipid metabolism
